Pathway: Ascorbate and aldarate metabolism - Citrobacter youngae
KEGG pathway cyo00053
Organism: Citrobacter youngae (Prokaryotes > Bacteria > Enterobacteria > Citrobacter)
Derived from the reference map by orthology, which does not show that the pathway is active here.
Class: Metabolism > Carbohydrate metabolism

Ascorbate degradation, ascorbate => D-xylulose-5P (module M00550, complete in this genome):
Step 1: Ascorbate => L-Ascorbate 6-phosphate. Protein N(pi)-phospho-L-histidine + Ascorbate <=> Protein histidine + L-Ascorbate 6-phosphate (R07671, EC 2.7.1.194). Catalysed by ascorbate PTS system EIIA or EIIAB component: CD187_21555; ascorbate PTS system EIIB component: CD187_21560; ascorbate PTS system EIIC component: CD187_21565.
Step 2: L-Ascorbate 6-phosphate => 3-Dehydro-L-gulonate 6-phosphate. L-Ascorbate 6-phosphate + H2O <=> 3-Dehydro-L-gulonate 6-phosphate (R07677, EC 3.1.1.-). Catalysed by L-ascorbate 6-phosphate lactonase: CD187_21570.
Step 3: 3-Dehydro-L-gulonate 6-phosphate => L-Xylulose 5-phosphate. 3-Dehydro-L-gulonate 6-phosphate + H+ <=> L-Xylulose 5-phosphate + CO2 (R07125, EC 4.1.1.85). Catalysed by 3-dehydro-L-gulonate-6-phosphate decarboxylase: ulaD (CD187_21550).
Step 4: L-Xylulose 5-phosphate => L-Ribulose 5-phosphate. L-Ribulose 5-phosphate <=> L-Xylulose 5-phosphate (R03244, EC 5.1.3.22). Catalysed by L-ribulose-5-phosphate 3-epimerase: CD187_21545.
Step 5: L-Ribulose 5-phosphate <=> D-Xylulose 5-phosphate (R05850, EC 5.1.3.4). Catalysed by L-ribulose-5-phosphate 4-epimerase: araD (CD187_20235), araD (CD187_21540).

UDP-GlcA/GalA biosynthesis, UDP-Glc => UDP-GlcA => UDP-GalA (module M00999, complete in this genome):
Step 1: UDP-glucose => UDP-glucuronate. UDP-glucose + H2O + 2 NAD+ <=> UDP-glucuronate + 2 NADH + 2 H+ (R00286, EC 1.1.1.22). Catalysed by UDPglucose 6-dehydrogenase: CD187_09010.
Step 2: UDP-glucuronate <=> UDP-D-galacturonate (R01385, EC 5.1.3.6). Catalysed by UDP-glucuronate 4-epimerase: CD187_09015.

Further reactions:
- L-Galactose => L-Galactono-1,4-lactone. L-Galactose + NAD+ <=> L-Galactono-1,4-lactone + NADH + H+ (R07675, EC 1.1.1.122). Catalysed by D-threo-aldose 1-dehydrogenase: CD187_10450.
- D-Glucarate <=> 5-Dehydro-4-deoxy-D-glucarate. D-Glucarate <=> 5-Dehydro-4-deoxy-D-glucarate + H2O (R02752, EC 4.2.1.40). Catalysed by glucarate dehydratase: gudD (CD187_04935).
- 2,5-Dioxopentanoate <=> 2-Oxoglutarate. 2,5-Dioxopentanoate + NADP+ + H2O <=> 2-Oxoglutarate + NADPH + H+ (R00264, EC 1.2.1.26). Catalysed by 2,5-dioxopentanoate dehydrogenase: CD187_21035.
- 5-Dehydro-4-deoxy-D-glucarate <=> 2-Hydroxy-3-oxopropanoate + Pyruvate. 5-Dehydro-4-deoxy-D-glucarate <=> Pyruvate + 2-Hydroxy-3-oxopropanoate (R02754, EC 4.1.2.20). Catalysed by 2-dehydro-3-deoxyglucarate aldolase: CD187_02930.
- 2-Hydroxy-3-oxopropanoate + Pyruvate <=> 2-Dehydro-3-deoxy-D-glucarate (R03277, EC 4.1.2.20). Catalysed by 2-dehydro-3-deoxyglucarate aldolase: CD187_02930.
- D-Glucarate <=> 2-Dehydro-3-deoxy-D-glucarate. D-Glucarate <=> 2-Dehydro-3-deoxy-D-glucarate + H2O (R08056, EC 4.2.1.40). Catalysed by glucarate dehydratase: gudD.
- L-Galactonate => D-Tagaturonate. L-Galactonate + NAD+ <=> D-Tagaturonate + NADH + H+ (R12146, EC 1.1.1.414). Catalysed by L-galactonate 5-dehydrogenase: CD187_20790.
- D-Galactarate <=> 5-Dehydro-4-deoxy-D-glucarate. D-Galactarate <=> 5-Dehydro-4-deoxy-D-glucarate + H2O (R05608, EC 4.2.1.42). Catalysed by galactarate dehydratase: garD (CD187_02915); L-talarate/galactarate dehydratase: CD187_11675.

Modules complete in this genome:
- Ascorbate degradation, ascorbate => D-xylulose-5P (M00550)
- UDP-GlcA/GalA biosynthesis, UDP-Glc => UDP-GlcA => UDP-GalA (M00999)
